EMBL GEMs Hydrogenimonas thermophila EP1 55 1: Purine and Pyrimidine Biosynthesis
Organism: Hydrogenimonas thermophila EP1 55 1
18 reactions and 17 genes.
The model file names no subsystems; reactions are grouped by the subsystem or pathway that their identifiers have in BiGG, VMH, KEGG or MetaCyc, so a group may be only a fragment of its pathway.

reaction | equation | compartment | EC | gene rule | PMID
ADSS: Adenylosuccinate synthase | L-Aspartate + GTP + IMP => N6-(1,2-Dicarboxyethyl)-AMP + GDP + 2 H+ + Phosphate | cytosol | 6.3.4.4 | WP_092910121.1 | -
ADSL1r: Adenylsuccinate lyase | N6-(1,2-Dicarboxyethyl)-AMP <=> AMP + Fumarate | cytosol | 4.3.2.2 | WP_092910449.1 | -
ADSL2r: Adenylosuccinate lyase | (S)-2-[5-Amino-1-(5-phospho-D-ribosyl)imidazole-4-carboxamido]succinate <=> 5-Amino-1-(5-Phospho-D-ribosyl)imidazole-4-carboxamide + Fumarate | cytosol | 4.3.2.2 | WP_092910449.1 | -
AICART: Phosphoribosylaminoimidazolecarboxamide formyltransferase | 10-Formyltetrahydrofolate + 5-Amino-1-(5-Phospho-D-ribosyl)imidazole-4-carboxamide <=> 5-Formamido-1-(5-phospho-D-ribosyl)imidazole-4-carboxamide + 5,6,7,8-Tetrahydrofolate | cytosol | 2.1.2.3 | WP_092911679.1 | -
IMPC: IMP cyclohydrolase | H2O + IMP <=> 5-Formamido-1-(5-phospho-D-ribosyl)imidazole-4-carboxamide | cytosol | 3.5.4.10 | WP_092911679.1 | -
GARFT: Phosphoribosylglycinamide formyltransferase | 10-Formyltetrahydrofolate + N1-(5-Phospho-D-ribosyl)glycinamide <=> N2-Formyl-N1-(5-phospho-D-ribosyl)glycinamide + H+ + 5,6,7,8-Tetrahydrofolate | cytosol | 2.1.2.2 | WP_092913656.1 | -
PRFGS: Phosphoribosylformylglycinamidine synthase | ATP + N2-Formyl-N1-(5-phospho-D-ribosyl)glycinamide + L-Glutamine + H2O => ADP + 2-(Formamido)-N1-(5-phospho-D-ribosyl)acetamidine + L-Glutamate + H+ + Phosphate | cytosol | 6.3.5.3 | WP_092911681.1 or WP_092912002.1 | -
PRAIS: Phosphoribosylaminoimidazole synthase | ATP + 2-(Formamido)-N1-(5-phospho-D-ribosyl)acetamidine => ADP + 5-amino-1-(5-phospho-D-ribosyl)imidazole + 2 H+ + Phosphate | cytosol | 6.3.3.1 | WP_092910616.1 | -
ASPCT: Aspartate carbamoyltransferase | L-Aspartate + Carbamoyl phosphate => N-Carbamoyl-L-aspartate + H+ + Phosphate | cytosol | 2.1.3.2 | WP_092912495.1 | -
DHORTS: Dihydroorotase | (S)-Dihydroorotate + H2O <=> N-Carbamoyl-L-aspartate + H+ | cytosol | 3.5.2.3 | WP_092913503.1 | -
IMPD: IMP dehydrogenase | H2O + IMP + Nicotinamide adenine dinucleotide => H+ + Nicotinamide adenine dinucleotide - reduced + Xanthosine 5'-phosphate | cytosol | 1.1.1.205 | WP_092909807.1 or WP_092912234.1 | -
GMPS2: GMP synthase | ATP + L-Glutamine + H2O + Xanthosine 5'-phosphate => AMP + L-Glutamate + GMP + 2 H+ + Diphosphate | cytosol | 6.3.5.2 | WP_092911057.1 | -
OMPDC: Orotidine-5'-phosphate decarboxylase | H+ + Orotidine 5'-phosphate => CO2 + UMP | cytosol | 4.1.1.23 | WP_092910858.1 | -
ORPT: Orotate phosphoribosyltransferase | Orotidine 5'-phosphate + Diphosphate <=> Orotate + 5-Phospho-alpha-D-ribose 1-diphosphate | cytosol | 2.4.2.10 | - | -
GLUPRT: Glutamine phosphoribosyldiphosphate amidotransferase | L-Glutamine + H2O + 5-Phospho-alpha-D-ribose 1-diphosphate => L-Glutamate + Diphosphate + 5-Phospho-beta-D-ribosylamine | cytosol | 2.4.2.14 | WP_092913001.1 | -
PRAGSr: Phosphoribosylglycinamide synthase | ATP + Glycine + 5-Phospho-beta-D-ribosylamine <=> ADP + N1-(5-Phospho-D-ribosyl)glycinamide + H+ + Phosphate | cytosol | 6.3.4.13 | WP_092911060.1 | -
GART: GAR transformylase-T | ATP + Formate + N1-(5-Phospho-D-ribosyl)glycinamide => ADP + N2-Formyl-N1-(5-phospho-D-ribosyl)glycinamide + H+ + Phosphate | cytosol | 2.1.2.- | WP_092913666.1 | -
PRASCSi: Phosphoribosylaminoimidazolesuccinocarboxamide synthase | 5-amino-1-(5-phospho-D-ribosyl)imidazole-4-carboxylate + L-Aspartate + ATP => (S)-2-[5-Amino-1-(5-phospho-D-ribosyl)imidazole-4-carboxamido]succinate + ADP + H+ + Phosphate | cytosol | 6.3.2.6 | WP_092911998.1 | -